Nonribosomal peptide structures - Desulfocapsa sulfexigens
KEGG pathway dsf01054
Organism: Desulfocapsa sulfexigens (Prokaryotes > Bacteria > Thermodesulfobacteriota > Desulfocapsa)
The steps and any description are KEGG's general ones. This genome's genes are matched to them by orthology.
Class: Metabolism > Metabolism of terpenoids and polyketides

[Genes]
* UWK_00513: aspartate racemase [K01779; EC 5.1.1.13]
